Pyridoxine 5'-phosphate biosynthesis in Tractidigestivibacter scatoligenes

Class: Cofactor biosynthesis. Proteins placed by automatic annotation (unreviewed entries).

Sub-pathway: pyridoxine 5'-phosphate from D-erythrose 4-phosphate
Step 3 of 5: phosphoserine transaminase (EC 2.6.1.52). Genes: serC (AUL39_04875, A0A117J4F9)
  4-(phosphooxy)-L-threonine + 2-oxoglutarate = (R)-3-hydroxy-2-oxo-4-phosphooxybutanoate + L-glutamate [RHEA:16573]
  O-phospho-L-serine + 2-oxoglutarate = 3-phosphooxypyruvate + L-glutamate [RHEA:14329]
